Peptidoglycan recycling in Rhodovulum kholense

Class: Cell wall biogenesis. Proteins placed by automatic annotation (unreviewed entries).

Member: anhydro-N-acetylmuramic acid kinase (EC 2.7.1.170). Genes: anmK (C8N38_10564, A0A8E2VMB2)
  1,6-anhydro-N-acetyl-beta-muramate + ATP + H2O = N-acetyl-D-muramate 6-phosphate + ADP + H(+) [RHEA:24952]
